# Monobactam biosynthesis - Marinobacterium sp. LSUCC0821
KEGG pathway marl00261
Organism: Marinobacterium sp. LSUCC0821 (Prokaryotes > Bacteria > other Gammaproteobacteria > Marinobacterium)
Genes are placed on KEGG's reference pathway by orthology. The organism may not use every step.
Only part of this genome's gene assignments is listed here.
Class: Metabolism > Biosynthesis of other secondary metabolites

[Reactions]
- L-Aspartate => 4-Phospho-L-aspartate. ATP + L-Aspartate <=> ADP + 4-Phospho-L-aspartate (R00480, EC 2.7.2.4). Catalysed by aspartate kinase: HH196_11325.
- Sulfate => Adenylyl sulfate. ATP + Sulfate <=> Diphosphate + Adenylyl sulfate (R00529, EC 2.7.7.4). Catalysed by sulfate adenylyltransferase subunit 1: cysN (HH196_05170); sulfate adenylyltransferase subunit 2: cysD (HH196_05165).
- Pyruvate + L-Aspartate 4-semialdehyde => (2S,4S)-4-Hydroxy-2,3,4,5-tetrahydrodipicolinate. L-Aspartate 4-semialdehyde + Pyruvate <=> (2S,4S)-4-Hydroxy-2,3,4,5-tetrahydrodipicolinate + H2O (R10147, EC 4.3.3.7). Catalysed by 4-hydroxy-tetrahydrodipicolinate synthase: HH196_05630.
- (2S,4S)-4-Hydroxy-2,3,4,5-tetrahydrodipicolinate => 2,3,4,5-Tetrahydrodipicolinate. 2,3,4,5-Tetrahydrodipicolinate + NAD+ + H2O <=> (2S,4S)-4-Hydroxy-2,3,4,5-tetrahydrodipicolinate + NADH + H+ (R04198, EC 1.17.1.8). Catalysed by 4-hydroxy-tetrahydrodipicolinate reductase: dapB (HH196_10445).
- (2S,4S)-4-Hydroxy-2,3,4,5-tetrahydrodipicolinate => 2,3,4,5-Tetrahydrodipicolinate. 2,3,4,5-Tetrahydrodipicolinate + NADP+ + H2O <=> (2S,4S)-4-Hydroxy-2,3,4,5-tetrahydrodipicolinate + NADPH + H+ (R04199, EC 1.17.1.8). Catalysed by 4-hydroxy-tetrahydrodipicolinate reductase: dapB.

[Other genes on the map]
- asd (HH196_04235): aspartate-semialdehyde dehydrogenase [K00133; EC 1.2.1.11]
